Lipoprotein biosynthesis (signal peptide cleavage) in Orientia tsutsugamushi str. Gilliam

Class: Protein modification. Proteins placed by automatic annotation (unreviewed entries).

Other members. Genes: lspA (GILLIAM_01249, A0A2U3QZW8)
